A KEGG organism pathway
Organism: Oncorhynchus tshawytscha (Chinook salmon) (Eukaryotes > Animals > Fishes > other Teleostei)
Genes are placed on KEGG's reference pathway by orthology. The organism may not use every step.

[Reactions]
Riboflavin => FMN. ATP + Riboflavin <=> ADP + FMN (R00549, EC 2.7.1.26). Catalysed by riboflavin kinase: rfk (112248171), 112263263.
FMN => FAD. ATP + FMN <=> Diphosphate + FAD (R00161, EC 2.7.7.2). Catalysed by FAD synthetase: 112222661, 112222668.
FMN => Riboflavin. FMN + H2O <=> Riboflavin + Orthophosphate (R00548, EC 3.1.3.2). Catalysed by tartrate-resistant acid phosphatase type 5: 112215536, 112227623, acp5a (112230218), 112241823; low molecular weight phosphotyrosine protein phosphatase: acp1 (112246761); lysosomal acid phosphatase: 112232261, 112249006.
Riboflavin => Reduced riboflavin. Reduced riboflavin + NADP+ <=> Riboflavin + NADPH + H+ (R05707, EC 1.5.1.30). Catalysed by biliverdin reductase / flavin reductase: 112265119, 112266772.
FAD => FMN. FAD + H2O <=> AMP + FMN (R00160, EC 3.6.1.9). Catalysed by ectonucleotide pyrophosphatase/phosphodiesterase family member 1/3: 112217433, enpp1 (112249961), 112264759.
FAD => FADH2. FAD + NADPH + H+ <=> FADH2 + NADP+ (R09520, EC 1.5.1.30). Catalysed by biliverdin reductase / flavin reductase: 112265119, 112266772.

Name of this pathway: Riboflavin metabolism - Oncorhynchus tshawytscha (Chinook salmon)
KEGG pathway otw00740
Class: Metabolism > Metabolism of cofactors and vitamins
